L-lysine degradation via saccharopine pathway in Poritiphilus flavus

Class: Amino-acid degradation. Proteins placed by automatic annotation (unreviewed entries).

Sub-pathway: glutaryl-CoA from L-lysine
Step 6 of 6: dihydrolipoyllysine-residue succinyltransferase (EC 2.3.1.61). Genes: odhB (GTQ38_00230, A0A6L9E705)
  N(6)-[(R)-dihydrolipoyl]-L-lysyl-[protein] + succinyl-CoA = N(6)-[(R)-S(8)-succinyldihydrolipoyl]-L-lysyl-[protein] + CoA [RHEA:15213]
